phaeogem Aureococcus anophagefferens: TCA cycle VI (Helicobacter)
Organism: Aureococcus anophagefferens
4 reactions and 12 genes.

- acetyl-CoA + H2O + oxaloacetate → citrate + CoA + H+ in the cytosol. Citrate oxaloacetate-lyase ((pro-3S)-CH2COO- -> acetyl-CoA), encoded by (EGB10485) or (EGB07296).
- (S)-malate ⇌ fumarate + H2O in the cytosol. (S)-Malate hydro-lyase, encoded by (EGB09440) or (EGB10343) or (EGB02113) or (EGB12613 and EGB12476).
- a menaquinol + fumarate ⇌ a menaquinone + succinate in the cytosol. FRD, encoded by (EGB06691) or (EGB06597).
- D-threo-isocitrate + NADP+ ⇌ 2-oxoglutarate + CO2 + NADPH in the cytosol. IDH (ambiguous), encoded by (EGB13052) or (EGB08957) or (EGB06215).